Vitamin B12 metabolism in Bacteroides fluxus YIT 12057
Subsystem of AGORA2 Bacteroides fluxus YIT 12057, a genome-scale metabolic model of Bacteroides fluxus YIT 12057, version 2.01. It holds 26 reactions and 23 genes.

- ATP + Cobinamide + H+ <-> Adenosyl cobinamide + triphosphate(5-) in the cytosol. Cobinamide adenyltransferase (EC 2.5.1.17), encoded by g.3281.peg.1004 or g.3281.peg.958.
- Adenosyl cobinamide + ATP -> Adenosyl cobinamide phosphate + ADP + H+ in the cytosol. Adenosyl cobinamide kinase (EC 2.7.1.156), encoded by g.3281.peg.1799.
- Adenosyl cobinamide phosphate + GTP + H+ -> Adenosine-GDP-cobinamide + Diphosphate in the cytosol. Adenosyl cobinamide phosphate guanyltransferase (EC 2.7.1.156), encoded by 763034.3.2427_35.peg.
- Adenosine-GDP-cobinamide + N1-(alpha-D-ribosyl)-5,6-dimethylbenzimidazole -> Adenosylcobalamin + GMP + H+ in the cytosol. Adenosylcobalamin 5-phosphate synthase (EC 3.1.3.73), encoded by 763034.3.2425_38.peg.
- Adenosyl cobinamide + GTP -> Adenosyl cobinamide phosphate + GDP + H+ in the cytosol. Adenosyl cobinamide kinase (GTP) (EC 2.7.1.156), encoded by g.3281.peg.1799.
- S-Adenosyl-L-methionine + cobalt-precorrin 3 -> S-Adenosyl-L-homocysteine + cobalt-precorrin 4 in the cytosol. precorrin-3B C17-methyltransferase (EC 2.1.1.131), encoded by 763034.3.2169_9.peg or 763034.3.2171_9_24.peg.
- S-Adenosyl-L-methionine + Cobalt-precorrin-5b -> S-Adenosyl-L-homocysteine + cobalt-precorrin 6 in the cytosol. Precorrin-5 C1-methyltransferase, step 2, encoded by 763034.3.2168_15_13.peg.
- cobalt-precorrin 6 + H+ + NADPH -> cobalt-dihydro-precorrin 6 + NADP+ in the cytosol. precorrin-6A reductase (EC 1.3.1.54), encoded by 763034.3.2168_15_13.peg.
- 2 S-Adenosyl-L-methionine + cobalt-dihydro-precorrin 6 -> 2 S-Adenosyl-L-homocysteine + CO2 + cobalt-precorrin 8 + H+ in the cytosol. precorrin-6Y C5,15-methyltransferase (decarboxylating) (EC 2.1.1.132), encoded by 763034.3.2170_21_17.peg.
- cobalt-precorrin 8 <-> Cobyrinate in the cytosol. precorrin-8X methylmutase (EC 5.4.1.2), encoded by 763034.3.2171_9_24.peg.
- 2 ATP + Cobyrinate + 2 L-glutamine + H2O -> 2 ADP + Cob(II)yrinate a,c diamide + 2 L-glutamate + H+ + Diphosphate in the cytosol. Cob(II)yrinate a,c-diamide synthase (glutamine-hydrolysing) (EC 6.3.1.-), encoded by 763034.3.2183_27.peg.
- 2 Cob(II)yrinate a,c diamide + NADH -> 2 Cob(I)yrinate a,c diamide + H+ + NAD+ in the cytosol. cob(II)yrinic acid a,c-diamide reductase (EC 1.16.8.1), encoded by 763034.3.peg.1679 or 763034.3.peg.2415.
- ATP + Cob(I)yrinate a,c diamide + H+ -> Adenosyl cobyrinate diamide + triphosphate(5-) in the cytosol. cob(I)yrinic acid a,c-diamide adenosyltransferase (EC 2.5.1.17), encoded by 763034.3.1679_31.peg or 763034.3.2415_31.peg.
- Adenosyl cobyrinate diamide + 4 ATP + 4 L-glutamine + 4 H2O -> adenosyl-cobyric acid + 4 ADP + 4 L-glutamate + 4 H+ + 4 phosphate in the cytosol. adenosylcobyric acid synthase (glutamine-hydrolysing) (EC 6.3.5.10), encoded by 763034.3.2424.peg.
- adenosyl-cobyric acid + D-1-Aminopropan-2-ol O-phosphate + ATP -> Adenosyl cobinamide phosphate + ADP + H+ + phosphate in the cytosol. adenosylcobinamide-phosphate synthase (EC 6.3.1.10), encoded by 763034.3.2423_33.peg.
- S-Adenosyl-L-methionine + Precorrin 3B -> S-Adenosyl-L-homocysteine + 3 H+ + Precorrin 4 in the cytosol. precorrin-3B C17-methyltransferase (EC 2.1.1.131), encoded by 763034.3.2169_9.peg or 763034.3.2171_9_24.peg.
- S-Adenosyl-L-methionine + Precorrin 4 -> S-Adenosyl-L-homocysteine + H+ + Precorrin 5 in the cytosol. precorrin-4 C11-methyltransferase (EC 2.1.1.133), encoded by 763034.3.2169_9.peg.
- S-Adenosyl-L-methionine + dihydrosirohydrochlorin -> S-Adenosyl-L-homocysteine + H+ + Precorrin 3 A in the cytosol. precorrin-2 C20-methyltransferase (EC 2.1.1.130), encoded by 763034.3.2162.peg.
- H+ + NADPH + Precorrin 6A -> NADP+ + Precorrin 6B in the cytosol. precorrin-6A reductase (EC 1.3.1.54), encoded by 763034.3.2168_15_13.peg.
- 2 S-Adenosyl-L-methionine + Precorrin 6B -> 2 S-Adenosyl-L-homocysteine + CO2 + 2 H+ + Precorrin 8 in the cytosol. precorrin-6Y C5,15-methyltransferase (decarboxylating) (EC 2.1.1.132), encoded by 763034.3.2170_21_17.peg.
- H+ + Precorrin 8 -> Hydrogenobyrinate in the cytosol. precorrin-8X methylmutase (EC 5.4.1.2), encoded by 763034.3.2171_9_24.peg.
- 2 ATP + 2 L-glutamine + H2O + Hydrogenobyrinate -> 2 ADP + 2 L-glutamate + H+ + Hydrogenobyrinate a,c diamide + Diphosphate in the cytosol. Hydrogenobyrinate  <=> Hydrogenobyrinate a,c diamide (EC 6.3.5.9, 6.3.5.11), encoded by 763034.3.2183_27.peg.
- N1-(5-Phospho-alpha-D-ribosyl)-5,6-dimethylbenzimidazole + H2O -> phosphate + N1-(alpha-D-ribosyl)-5,6-dimethylbenzimidazole in the cytosol. alpha-ribazole 5-phosphate phosphatase (EC 3.1.3.-), encoded by g.3281.peg.1665.
- Co2+ + dihydrosirohydrochlorin -> cobalt-precorrin 2 + 3 H+ in the cytosol. sirohydrochlorin cobaltochelatase (EC 4.99.1.3), encoded by 763034.3.peg.2173 or 763034.3.peg.2175.
- Co2+ + sirohydrochlorin -> cobalt-precorrin 2 + H+ in the cytosol. sirohydrochlorin cobaltochelatase, irreversible (EC 4.99.1.3), encoded by 763034.3.2173_3.peg or 763034.3.2175_3.peg.
- H+ + L-Threonine O-3-phosphate -> D-1-Aminopropan-2-ol O-phosphate + CO2 in the cytosol. threonine-phosphate decarboxylase (EC 4.1.1.81), encoded by 763034.3.2422.peg.

Genes: 763034.3.2427_35.peg, 763034.3.2423_33.peg, 763034.3.2424.peg, g.3281.peg.1799, 763034.3.2425_38.peg, g.3281.peg.1004, g.3281.peg.958, 763034.3.2169_9.peg, 763034.3.2171_9_24.peg, 763034.3.2168_15_13.peg, 763034.3.2170_21_17.peg, 763034.3.1679_31.peg, 763034.3.2415_31.peg, 763034.3.peg.1679, 763034.3.peg.2415, 763034.3.2183_27.peg, 763034.3.2162.peg, g.3281.peg.1665, 763034.3.peg.2173, 763034.3.peg.2175, 763034.3.2173_3.peg, 763034.3.2175_3.peg, 763034.3.2422.peg